Organism: Maribacter algicola. Proteins placed by automatic annotation (unreviewed entries).

Sub-pathway: L-alanine and anthranilate from L-kynurenine
Step 1 of 1: kynureninase (EC 3.7.1.3). Genes: kynU (DZC72_15600, A0A426RFW8)
  L-kynurenine + H2O = anthranilate + L-alanine + H(+) [RHEA:16813]
  3-hydroxy-L-kynurenine + H2O = 3-hydroxyanthranilate + L-alanine + H(+) [RHEA:25143]

Pathway: L-kynurenine degradation (amino-acid degradation) in Maribacter algicola.
